Reactions with no subsystem in Actinomyces gerencseriae DSM 6844
Subsystem of AGORA2 Actinomyces gerencseriae DSM 6844, a genome-scale metabolic model of Actinomyces gerencseriae DSM 6844, version 2.01. It holds 13 reactions and 31 genes.

reaction | equation | compartment | EC | gene rule | PMID
ATP synthase (four protons for one ATP) | ADP [cytosol] + 4 H+ [extracellular space] + phosphate [cytosol] => ATP [cytosol] + H2O [cytosol] + 3 H+ [cytosol] | several | 3.6.3.14 | unknown gene and G448_RS0101615 and unknown gene and G448_RS0101610 and unknown genes and G448_RS0101625 and G448_RS0101620 and G448_RS0101630 | -
cytochrome oxidase bd (ubiquinol-8: 2 protons) | 2 H+ [cytosol] + 0.5 O2 [cytosol] + Ubiquinol-8 [cytosol] => H2O [cytosol] + 2 H+ [extracellular space] + Ubiquinone-8 [cytosol] | several | 1.10.3.14 | (G448_RS0103785 and G448_RS0103780) or (G448_RS0102165 and unknown genes and G448_RS14990 and G448_RS0103770 and unknown gene) | -
ferredoxin oxidoreductase | Reduced ferredoxin + NADP+ <=> Oxidized ferredoxin + H+ + NADPH | cytosol | 1.18.1.2 | G448_RS0110805 | -
hydrogenase (ubiquinone-8: 2 protons) | Hydrogen [cytosol] + 2 H+ [cytosol] + Ubiquinone-8 [cytosol] => 2 H+ [extracellular space] + Ubiquinol-8 [cytosol] | several | 1.12.99.6 | G448_RS0103785 and unknown genes | -
NADH dehydrogenase (ubiquinone-8 ) | H+ + NADH + Ubiquinone-8 => NAD+ + Ubiquinol-8 | cytosol | 1.6.5.3 | G448_RS0104885 | -
NADH dehydrogenase (ubiquinone-8 & 3.5 protons) | 4.5 H+ [cytosol] + NADH [cytosol] + Ubiquinone-8 [cytosol] => 3.5 H+ [extracellular space] + NAD+ [cytosol] + Ubiquinol-8 [cytosol] | several | 1.6.5.3 | G448_RS0110835 and G448_RS0110845 and G448_RS0110880 and G448_RS0110875 and G448_RS0110850 and G448_RS0110885 and G448_RS0110840 and G448_RS0110860 and G448_RS0110870 and G448_RS0110890 and G448_RS0110895 and G448_RS0110855 and G448_RS0110865 and G448_RS0110900 | -
NADH dehydrogenase (demethylmenaquinone-8 & 0 protons) | 2-Demethylmenaquinone 8 + H+ + NADH => 2-Demethylmenaquinol 8 + NAD+ | cytosol | 1.6.5.3 | G448_RS0104885 | -
Nitrate reductase (Ubiquinol-8) | 2 H+ [cytosol] + Nitrate [cytosol] + Ubiquinol-8 [cytosol] => H2O [cytosol] + 2 H+ [extracellular space] + Nitrite [cytosol] + Ubiquinone-8 [cytosol] | several | 1.7.99.4 | G448_RS0110305 and G448_RS0110295 and G448_RS0110310 and G448_RS16225 | -
Cytochrome c nitrite reductase | 6 Ferricytochrome c + 2 H2O + Ammonium <=> 6 Ferrocytochrome C + 8 H+ + Nitrite | cytosol | 1.7.2.2 | G448_RS0113535 | -
cytochrome oxidase bd (menaquinol-8: 2 protons) | 2 H+ [cytosol] + Menaquinol 8 [cytosol] + 0.5 O2 [cytosol] => H2O [cytosol] + 2 H+ [extracellular space] + Menaquinone 8 [cytosol] | several | 1.10.3.12 | G448_RS0103785 or G448_RS0103780 or G448_RS0102165 | -
NADH dehydrogenase (menaquinone-8 & 0 protons) | H+ + Menaquinone 8 + NADH => Menaquinol 8 + NAD+ | cytosol | 1.6.5.3 | G448_RS0104885 | -
Nitrate reductase (Menaquinol-8) | 2 H+ [cytosol] + Menaquinol 8 [cytosol] + Nitrate [cytosol] => H2O [cytosol] + 2 H+ [extracellular space] + Menaquinone 8 [cytosol] + Nitrite [cytosol] | several | 1.7.99.4 | G448_RS0110310 and G448_RS0110295 and G448_RS16225 and G448_RS0110305 | -
bio1 | 0.0079397 10-Formyltetrahydrofolate + 0.0079397 2-Demethylmenaquinone 8 + 0.0079397 5-Methyltetrahydrofolate + 0.0079397 acyl carrier protein + 0.0018061 Peptidoglycan polymer (n subunits) + 0.0079397 Adenosylcobalamin + 0.0018061 Anteisoheptadecanoyllipoteichoic acid (n=24), linked, unsubstituted + 0.0018061 Anteisoheptadecanoyllipoteichoic acid (n=24), linked, N-acetyl-D-glucosamine + 0.0018061 Anteisoheptadecanoyllipoteichoic acid (n=24), linked, D-alanine substituted + 0.0018061 Anteisoheptadecanoyllipoteichoic acid (n=24), linked, glucose substituted + 0.26756 L-alanine + 0.0079397 S-Adenosyl-L-methionine + 0.1934 L-arginine + 0.14833 L-asparagine + 0.14833 L-aspartate + 41.2914 ATP + 0.0079397 calcium(2+) + 0.0079397 Chloride + 0.0085871 cardiolipin (tetraoctadecanoyl, n-C18:0) + 0.0085871 cardiolipin (14-methyl-hexadecanoyl, anteiso-C17) + 0.0085871 cardiolipin (15-methyl-hexadecanoyl, iso-C17) + 0.0079397 CoA + 0.0079397 Co2+ + 0.026124 CTP + 0.0079397 Cu2+ + 0.056954 L-cysteine + 0.0078453 dATP + 0.019022 dCTP + 0.019022 dGTP + DNA replication + 0.0078453 dTTP + 0.0079397 FAD + 0.0079397 Fe2+ + 0.0079397 Fe3+ + 0.261 L-glutamine + 0.261 L-glutamate + 0.40933 Glycine + 0.0018061 glycerol teichoic acid (n=45), linked, unsubstituted + 0.0018061 glycerol teichoic acid (n=45), linked, D-ala substituted + 0.0018061 glycerol teichoic acid (n=45), linked, glucose substituted + 0.0079397 Reduced glutathione + 0.042403 GTP + 41.257 H+ + 0.081948 L-histidine + 0.0018061 Isoheptadecanoyllipoteichoic acid (n=24), linked, unsubstituted + 0.0018061 Isoheptadecanoyllipoteichoic acid (n=24), linked, N-acetyl-D-glucosamine + 0.0018061 Isoheptadecanoyllipoteichoic acid (n=24), linked, D-alanine substituted + 0.0018061 Isoheptadecanoyllipoteichoic acid (n=24), linked, glucose substituted + 0.27043 L-isoleucine + 0.0079397 potassium + 0.34746 L-leucine + 0.3237 L-lysine + 0.1135 L-methionine + 0.0079397 magnesium + 0.0079397 Mn2+ + 0.0079397 Menaquinone 8 + 0.0079397 NAD+ + 0.0079397 NADP+ + 0.0085871 phosphatidylethanolamine (dioctadecanoyl, n-C18:0) + 0.0085871 Phosphatidylethanolamine (14-methyl-hexadecanoyl, anteiso-C17) + 0.0085871 Phosphatidylethanolamine (15-methyl-hexadecanoyl, iso-C17) + 0.0085871 Phosphatidylglycerol (dioctadecanoyl, n-C18:0) + 0.0085871 Phosphatidylglycerol (14-methyl-hexadecanoyl, anteiso-C17) + 0.0085871 Phosphatidylglycerol (15-methyl-hexadecanoyl, iso-C17) + 0.17619 L-phenylalanine + 0.0079397 Protoheme + 0.16103 L-proline + Protein biosynthesis + 0.0079397 Putrescine + 0.0079397 Pyridoxal 5-phosphate + 0.0079397 Ubiquinone-8 + 0.0079397 Riboflavin + RNA transcription + 0.21675 L-serine + 0.0079397 Siroheme + 0.0079397 sulfate + 0.0079397 Spermidine + 0.0018061 Stearoyllipoteichoic acid (n=24), linked, unsubstituted + 0.0018061 Stearoyllipoteichoic acid (n=24), linked, N-acetyl-D-glucosamine + 0.0018061 Stearoyllipoteichoic acid (n=24), linked, D-alanine substituted + 0.0018061 Stearoyllipoteichoic acid (n=24), linked, glucose substituted + 0.0018061 minor teichoic acid (acetylgalactosamine glucose phosphate, n=30) + 0.0079397 5,6,7,8-Tetrahydrofolate + 0.0079397 Thiamine diphosphate + 0.18684 L-threonine + 0.054496 L-tryptophan + 0.11104 L-tyrosine + 0.0018061 Undecaprenyl diphosphate + 0.028225 UTP + 0.30772 L-valine + 0.0079397 Zinc => 0.0072242 Peptidoglycan polymer (n-1 subunits) + 41.257 ADP + 0.0079397 apoprotein + Produced biomass + 0.0079397 Cobinamide + 0.0079397 5,6-Dimethylbenzimidazole + 45.354 H2O + 41.2491 phosphate + 0.18488 Diphosphate | cytosol | - | - | -